Chromatin organisation > organelle machinery > plastid nucleoid-associated activities > DNA-binding factor (PEND)
Sorghum bicolor, MapMan bin assignment (PLAZA 5.0)

Identifier: 12.6.2.1
Parent bin: Chromatin organisation > organelle machinery > plastid nucleoid-associated activities

Genes assigned to this bin (1):
- LOC8064620 (uncharacterized LOC8064620)
